Clusters of the STRING functional association network
Organism: Alteromonas macleodii

Mixed, incl. Fatty acid degradation, and Acyl-CoA dehydrogenase, middle domain: AMN10181.1, fadA, fadB, AMN10676.1, fadI, fadJ, AMN11229.1, AMN11564.1, AMN11565.1, AMN11566.1, AMN11567.1, AMN11568.1, AMN11570.1, AMN11639.1, AMN11640.1, AMN11641.1, AMN11651.1, AMN11872.1, ivdE, fadE, AMN12069.1, AMN12083.1, AMN12090.1, AMN12091.1, AMN12092.1, AMN12116.1, AMN13825.1, AMN12117.1, AMN12118.1, AMN12325.1, AMN12465.1, AMN12577.1, AMN12597.1, AMN12611.1, fadH-2, AMN12919.1
Mixed, incl. Lipid oxidation, and Enoyl-CoA hydratase/isomerase: fadA, fadB, AMN10676.1, fadI, fadJ, AMN11229.1, AMN11564.1, AMN11565.1, AMN11566.1, AMN11567.1, AMN11568.1, AMN11570.1, AMN11639.1, AMN11640.1, AMN11641.1, AMN11872.1, ivdE, fadE, AMN12069.1, AMN12083.1, AMN12090.1, AMN12091.1, AMN12092.1, AMN12325.1, AMN12577.1, AMN12597.1, AMN12611.1, fadH-2, AMN12919.1
Fatty acid degradation, and Acyl-CoA dehydrogenase, middle domain: fadA, fadB, AMN10676.1, fadI, fadJ, AMN11229.1, AMN11564.1, AMN11565.1, AMN11566.1, AMN11567.1, AMN11568.1, AMN11570.1, AMN11639.1, AMN11640.1, AMN11872.1, ivdE, fadE, AMN12069.1, AMN12083.1, AMN12325.1, AMN12577.1, AMN12597.1, AMN12919.1
Benzoate degradation, and Acyl-CoA dehydrogenase/oxidase, N-terminal: fadA, fadB, AMN10676.1, fadI, fadJ, AMN11564.1, AMN11565.1, AMN11566.1, AMN11567.1, AMN11568.1, AMN11570.1, AMN11639.1, AMN11640.1, fadE, AMN12069.1, AMN12325.1, AMN12577.1, AMN12597.1
Benzoate degradation, and acyl-CoA dehydrogenase activity: fadA, fadB, fadI, fadJ, AMN11568.1, AMN11570.1, AMN11639.1, AMN11640.1, fadE, AMN12325.1, AMN12577.1, AMN12597.1
C-acyltransferase activity, and enoyl-CoA hydratase activity: fadB, fadI, AMN11570.1, AMN11639.1, AMN11640.1
Electron transfer flavoprotein domain, and Organelle envelope: AMN11641.1, AMN12090.1, AMN12091.1, AMN12092.1, fadH-2
Mixed, incl. Large ribosomal subunit, and KOW (Kyprides, Ouzounis, Woese) motif.: rplO, rpmD, rpsE, rplR, rplF, rplX
Acyl-CoA dehydrogenase family member 10/11, N-terminal, and Acyl-CoA dehydrogenase, C-terminal domain: AMN10181.1, AMN13825.1, AMN12117.1, AMN12118.1, AMN12465.1
Mixed, incl. Methylmalonate-semialdehyde dehydrogenase, and AMP binding: AMN10528.1, prpE, AMN12277.1, AMN12955.1, mmsB, AMN13058.1
AMP-binding enzyme: AMN10714.1, AMN11747.1, AMN12156.1, AMN12299.1, AMN12345.1
Fatty acid biosynthesis, and Maf-like protein: accA, AMN11018.1, FabG, AMN11616.1, AMN11617.1, plsX, fabH, fabD, fabG, fabF, fabA, accD, AMN12298.1, AMN12753.1, fabV, accB, accC
Fatty acid biosynthesis: accA, AMN11018.1, FabG, fabH, fabD, fabG, fabF, accD, AMN12298.1, accB, accC
3-oxoacyl-[acyl-carrier-protein] synthase activity, and S-acyltransferase activity: AMN11018.1, fabH, fabD, fabG, fabF, AMN12298.1
Phosphate ion transport, and Guanosine tetraphosphate biosynthetic process: AMN10199.1, gppA, pstS, ppx, ppk1, AMN10822.1, AMN10823.1, pstA, pstB, phoU, AMN10827.1, AMN13894.1
Phosphate ion transmembrane transport, and Regulation of phosphate metabolic process: pstS, AMN10823.1, pstA, pstB, phoU
Guanosine tetraphosphate biosynthetic process, and Phosphotransferase activity, phosphate group as acceptor: AMN10199.1, gppA, ppx, ppk1, AMN13894.1
Mixed, incl. Heme biosynthetic process, and Terpenoid backbone biosynthesis: hemF, AMN10129.1, AMN10192.1, AMN10193.1, hemC, hemL, AMN10438.1, tatA, tatB, tatC, AMN10505.1, AMN10506.1, AMN10507.1, AMN10508.1, AMN10580.1, ispF, ispD, cysG, AMN10660.1, AMN10904.1, dxr, ispE, hemA, AMN11681.1, AMN13800.1, hemN, AMN13834.1, xseB, AMN12415.1, dxs, ispH, xseA, AMN12488.1, ispG, AMN12870.1, hemH, hemE
Heme biosynthetic process, and TAT protein transport complex: hemF, AMN10129.1, AMN10192.1, AMN10193.1, hemC, hemL, AMN10438.1, tatA, tatB, tatC, AMN10505.1, AMN10506.1, AMN10507.1, AMN10508.1, cysG, AMN10660.1, AMN10904.1, hemA, AMN11681.1, AMN13800.1, hemN, AMN12870.1, hemH, hemE
Heme biosynthetic process, and TAT protein transport complex: hemF, AMN10192.1, AMN10193.1, hemC, hemL, tatA, tatB, tatC, AMN10505.1, AMN10506.1, AMN10507.1, AMN10508.1, cysG, AMN10660.1, hemA, hemN, AMN12870.1, hemH, hemE
Porphyrin biosynthesis, and Siroheme metabolic process: hemF, AMN10192.1, AMN10193.1, hemC, hemL, AMN10508.1, cysG, AMN10660.1, hemA, hemN, AMN12870.1, hemH, hemE
Porphyrin biosynthesis, and Siroheme metabolic process: AMN10192.1, AMN10193.1, hemC, hemL, AMN10508.1, cysG, AMN10660.1, hemA
Protoporphyrinogen IX metabolic process: hemF, hemN, AMN12870.1, hemH, hemE
TAT protein transport complex, and TatD related DNase: tatA, tatB, tatC, AMN10505.1, AMN10506.1, AMN10507.1
Small ribosomal subunit, and Ribosome: rpsI, rpsB, rpsP, rpsO, rpsK, rpsL
Mixed, incl. HemN C-terminal domain, and Outer membrane protein, OmpW: AMN10129.1, AMN10438.1, AMN10904.1, AMN11681.1, AMN13800.1
Isoprene biosynthesis, and Polyprenyl synthetase: AMN10580.1, ispF, ispD, dxr, ispE, AMN13834.1, xseB, AMN12415.1, dxs, ispH, xseA, ispG
Isopentenyl diphosphate metabolic process: ispF, ispD, ispE, ispH, ispG
Polyprenyl synthetase, and Exodeoxyribonuclease VII complex: AMN10580.1, AMN13834.1, xseB, AMN12415.1, xseA
Mixed, incl. Prosthetic group metabolic process, and Thiamine biosynthetic process: AMN10184.1, thiH, thiG, thiS, AMN10188.1, thiE, thiC, AMN13722.1, nirB, nirD, AMN10659.1, AMN10665.1, AMN10666.1, AMN10667.1, AMN10803.1, moaA, fdhD, AMN11603.1, AMN12043.1, AMN12124.1, modB, modA, AMN12127.1, AMN12128.1, moaC, moaB, AMN12130.1, AMN13831.1, AMN13227.1
Prosthetic group metabolic process, and Thiamine biosynthetic process: AMN10184.1, thiH, thiG, thiS, AMN10188.1, thiE, thiC, moaA, fdhD, AMN11603.1, AMN12043.1, AMN12124.1, modB, modA, AMN12127.1, AMN12128.1, moaC, moaB, AMN12130.1, AMN13831.1, AMN13227.1
Prosthetic group metabolic process, and Molybdate ion transport: moaA, fdhD, AMN11603.1, AMN12043.1, AMN12124.1, modB, modA, AMN12127.1, AMN12128.1, moaC, moaB, AMN12130.1, AMN13227.1
Prosthetic group metabolic process: moaA, AMN12043.1, AMN12127.1, AMN12128.1, moaC, moaB, AMN12130.1
Thiamine biosynthetic process: thiH, thiG, thiS, AMN10188.1, thiE, thiC
Nitrogen metabolism: nirB, nirD, AMN10659.1, AMN10665.1, AMN10666.1, AMN10667.1
Mixed, incl. Biotin metabolic process, and Aminotransferase, class-II, pyridoxal-phosphate binding site: AMN10156.1, AMN10157.1, AMN10158.1, kbl, tdh, glpG, AMN13774.1, AMN11293.1, bioA, bioB, AMN11295.1, AMN11296.1, bioD, bioH
Biotin metabolic process: bioA, bioB, AMN11295.1, AMN11296.1, bioD, bioH
Mixed, incl. Rhomboid family, and Aspartate family amino acid catabolic process: AMN10156.1, AMN10157.1, AMN10158.1, kbl, tdh, glpG
Mixed, incl. Oxidative phosphorylation, and Peptidase M16, C-terminal: AMN10115.1, AMN10168.1, AMN10518.1, AMN10620.1, AMN10673.1, petA, AMN10759.1, AMN10760.1, AMN11019.1, AMN11138.1, AMN11147.1, acpP, AMN11631.1, AMN11947.1, AMN11952.1, ccoN, ccoO, AMN11955.1, ccoP, AMN11957.1, AMN11958.1, ccoS, AMN11960.1, fnr, AMN11962.1, ttcA, AMN11964.1, wrbA, AMN12137.1, AMN13852.1, AMN12376.1, AMN12586.1, AMN12767.1, AMN12779.1, AMN12990.1, AMN13037.1, cyoE, cyoD, cyoC, cyoB, cyoA, AMN13591.1, cyoE-2, AMN13947.1, AMN13593.1, AMN13948.1, AMN13594.1, AMN13595.1, AMN13596.1, ctaD, coxB
Mixed, incl. Oxidoreduction-driven active transmembrane transporter activity, and Peptidase M16, C-terminal: AMN10518.1, petA, AMN10759.1, AMN10760.1, AMN11019.1, AMN11138.1, AMN11147.1, acpP, AMN11631.1, AMN11947.1, wrbA, AMN12137.1, AMN13852.1, AMN12376.1, AMN12586.1, AMN12779.1, AMN12990.1, AMN13037.1, cyoE, cyoD, cyoC, cyoB, cyoA, AMN13591.1, cyoE-2, AMN13947.1, AMN13593.1, AMN13948.1, AMN13594.1, AMN13595.1, AMN13596.1, ctaD, coxB
